IMP biosynthesis via de novo pathway in Cellulomonas terrae

Class: Purine metabolism. Proteins placed by automatic annotation (unreviewed entries).

Sub-pathway: IMP from 5-formamido-1-(5-phospho-D-ribosyl)imidazole-4-carboxamide
Step 1 of 1: IMP cyclohydrolase (EC 3.5.4.10); phosphoribosylaminoimidazolecarboxamide formyltransferase (EC 2.1.2.3). Genes: purH (CTE05_00980, A0A511JEY6)
  IMP + H2O = 5-formamido-1-(5-phospho-D-ribosyl)imidazole-4-carboxamide [RHEA:18445]
  (6R)-10-formyltetrahydrofolate + 5-amino-1-(5-phospho-beta-D-ribosyl)imidazole-4-carboxamide = 5-formamido-1-(5-phospho-D-ribosyl)imidazole-4-carboxamide + (6S)-5,6,7,8-tetrahydrofolate [RHEA:22192]

Sub-pathway: N(1)-(5-phospho-D-ribosyl)glycinamide from 5-phospho-alpha-D-ribose 1-diphosphate
Step 1 of 2: amidophosphoribosyltransferase (EC 2.4.2.14). Genes: purF (CTE05_38160, A0A511JQR2)
  5-phospho-beta-D-ribosylamine + L-glutamate + diphosphate = 5-phospho-alpha-D-ribose 1-diphosphate + L-glutamine + H2O [RHEA:14905]
Step 2 of 2: phosphoribosylamine--glycine ligase (EC 6.3.4.13). Genes: purD (CTE05_14650, A0A511JIT4), purD (CTE05_19050, A0A511JK18), purD (CTE05_19090, A0A511JK28)
  5-phospho-beta-D-ribosylamine + glycine + ATP = N(1)-(5-phospho-beta-D-ribosyl)glycinamide + ADP + phosphate + H(+) [RHEA:17453]

Sub-pathway: N(2)-formyl-N(1)-(5-phospho-D-ribosyl)glycinamide from N(1)-(5-phospho-D-ribosyl)glycinamide (10-formyl THF route)
Step 1 of 1: phosphoribosylglycinamide formyltransferase 1 (EC 2.1.2.2). Genes: purN (CTE05_00990, A0A511JF00)
  N(1)-(5-phospho-beta-D-ribosyl)glycinamide + (6R)-10-formyltetrahydrofolate = N(2)-formyl-N(1)-(5-phospho-beta-D-ribosyl)glycinamide + (6S)-5,6,7,8-tetrahydrofolate + H(+) [RHEA:15053]

Sub-pathway: 5-amino-1-(5-phospho-D-ribosyl)imidazole from N(2)-formyl-N(1)-(5-phospho-D-ribosyl)glycinamide
Step 1 of 2: phosphoribosylformylglycinamidine synthase (EC 6.3.5.3). Genes: purL (CTE05_15030, A0A511JJ48)
  N(2)-formyl-N(1)-(5-phospho-beta-D-ribosyl)glycinamide + L-glutamine + ATP + H2O = 2-formamido-N(1)-(5-O-phospho-beta-D-ribosyl)acetamidine + L-glutamate + ADP + phosphate + H(+) [RHEA:17129]
Step 1 of 2: phosphoribosylformylglycinamidine synthase (EC 6.3.5.3); glutaminase (EC 3.5.1.2). Genes: purQ (CTE05_14810, A0A511JJ07)
  N(2)-formyl-N(1)-(5-phospho-beta-D-ribosyl)glycinamide + L-glutamine + ATP + H2O = 2-formamido-N(1)-(5-O-phospho-beta-D-ribosyl)acetamidine + L-glutamate + ADP + phosphate + H(+) [RHEA:17129]
  L-glutamine + H2O = L-glutamate + NH4(+) [RHEA:15889]
Step 2 of 2: phosphoribosylformylglycinamidine cyclo-ligase (EC 6.3.3.1). Genes: purM (CTE05_38150, A0A511JQG0)
  2-formamido-N(1)-(5-O-phospho-beta-D-ribosyl)acetamidine + ATP = 5-amino-1-(5-phospho-beta-D-ribosyl)imidazole + ADP + phosphate + H(+) [RHEA:23032]

Sub-pathway: 5-amino-1-(5-phospho-D-ribosyl)imidazole-4-carboxylate from 5-amino-1-(5-phospho-D-ribosyl)imidazole (N5-CAIR route)
Step 1 of 2: 5-(carboxyamino)imidazole ribonucleotide synthase (EC 6.3.4.18). Genes: purK (CTE05_11930, A0A511JI62)
  5-amino-1-(5-phospho-beta-D-ribosyl)imidazole + hydrogencarbonate + ATP = 5-carboxyamino-1-(5-phospho-D-ribosyl)imidazole + ADP + phosphate + 2 H(+) [RHEA:19317]
Step 2 of 2: 5-(carboxyamino)imidazole ribonucleotide mutase (EC 5.4.99.18). Genes: purE (CTE05_11940, A0A511JI29)
  5-carboxyamino-1-(5-phospho-D-ribosyl)imidazole + H(+) = 5-amino-1-(5-phospho-D-ribosyl)imidazole-4-carboxylate [RHEA:13193]

Sub-pathway: 5-amino-1-(5-phospho-D-ribosyl)imidazole-4-carboxamide from 5-amino-1-(5-phospho-D-ribosyl)imidazole-4-carboxylate
Step 1 of 2: phosphoribosylaminoimidazolesuccinocarboxamide synthase (EC 6.3.2.6). Genes: purC (CTE05_14680, A0A511JIT9)
  5-amino-1-(5-phospho-D-ribosyl)imidazole-4-carboxylate + L-aspartate + ATP = (2S)-2-[5-amino-1-(5-phospho-beta-D-ribosyl)imidazole-4-carboxamido]succinate + ADP + phosphate + 2 H(+) [RHEA:22628]

Sub-pathway: formate from 10-formyl-5,6,7,8-tetrahydrofolate
Step 1 of 1: formyltetrahydrofolate deformylase (EC 3.5.1.10). Genes: purU (CTE05_00690, A0A511JEX5)
  (6R)-10-formyltetrahydrofolate + H2O = (6S)-5,6,7,8-tetrahydrofolate + formate + H(+) [RHEA:19833]

Not placed at a step:
Other members. Genes: purD (CTE05_19080, A0A511JK30)
